Organism: Oryza barthii
Source: ObarthiiCyc enzyme list, placed on PMN pathways by enzyme name (computationally predicted pathway/genome database)

Reactions in order:
1. L-cysteine + hydrogen cyanide => hydrogen sulfide + 3-cyano-L-alanine + H+ (EC 4.4.1.9)
   enzyme: beta-cyanoalanine synthase, encoded by OBART04G02290
2. H+ + 2 H2O + 3-cyano-L-alanine => ammonium + L-aspartate (EC 3.5.5.4)
   enzyme: beta-cyano-L-alanine nitrilase, encoded by OBART02G25220, OBART02G25230
3. H+ + H2O + 3-cyano-L-alanine <=> L-asparagine (EC 4.2.1.65)
   enzyme: beta-cyano-L-alanine hydratase, encoded by OBART02G25220, OBART02G25230
   follows step 1

Genes (3): OBART04G02290, OBART02G25220, OBART02G25230

The pathway described above is: cyanide detoxification I

Identifier: ASPSYNII-PWY
Synonyms: asparagine biosynthesis II; β-cyanoalanine biosynthesis; cyanide detoxification
Pathway class: Degradation/Utilization/Assimilation - Other; L-asparagine Biosynthesis; Cyanide Detoxification
Linked pathways: hydrogen cyanide -> cyanide degradation
Evidence in the reference record: computational, curator inference
References: PMID 16786295, 11060302, 10889265

Summary (from the reference record of this pathway):
Since the early 1960s, studies have shown that C-14 labelled hydrocyanic acid can be incorporated to asparagine in the seedlings of an array of plants, including sorghum, barley, pea, flax, and soybean [PMID 4798760]. Enzymes that catalyze the two sequential reactions, β-cyanoalanine synthase and β-cyanoalanine hydrolase have been isolated and their enzyme activities have been confirmed in Arabidopsis and other higher plants[PMID 4627358, 11060302, 1055433, 10845460, 10889265]. However the significance of this pathway in asparagine biosynthesis is still not clear. It is argued that it may only serve a role in cyanide detoxification[PMID 4627358, 11060302]. Cyanide is toxic to all living cells. It is a by-product of ethylene biosynthesis in plants (see ethylene biosynthesis I (plants)) and is detoxified to β-cyanoalanine, a non-protein amino acid. β-cyanoalanine is wide-spread in higher plants and is neurotoxic to many animals. It can serve as a plant defense molecule against predators. In many plants, β-cyanoalanine can be further metabolized to asparagine and aspartate[PMID 11060302]. In addition to be a byproduct of ethylene biosynthesis, cyanide is also released from cyanogenic plants, as a defense mechanism (see linamarin degradation).
